One subsystem of Lelliottia_amnigena_S32_bc32_testmultiplegenomes (TheMEMOLab/SalmonMicrobialGenomeAtlas_SMGA), a genome-scale metabolic model of Lelliottia amnigena: 8 reactions and 20 genes.
The model file names no subsystems; reactions are grouped by the subsystem or pathway that their identifiers have in BiGG, VMH, KEGG or MetaCyc, so a group may be only a fragment of its pathway.

1. Propionyladenylate CoA propionyltransferase, EC 6.2.1.1, 6.2.1.17
   CoA + Propinol adenylate → H+ + AMP + Propanoyl-CoA  (cytosol)
   Genes: Lelliottia_amnigena_S32_bc32__testmultiplegenomes.RAST.CDS.2225

2. propanoyl CoA phosphate propanoyltransferase, EC 2.3.1.-, 2.3.1.222, 2.3.1.8
   Phosphate + Propanoyl-CoA ⇌ CoA + Propanoyl phosphate  (cytosol)
   Genes: Lelliottia_amnigena_S32_bc32__testmultiplegenomes.RAST.CDS.4468 or Lelliottia_amnigena_S32_bc32__testmultiplegenomes.RAST.CDS.4469 or Lelliottia_amnigena_S32_bc32__testmultiplegenomes.RAST.CDS.4467

3. ATP propanoate phosphotransferase, EC 2.7.2.1, 2.7.2.15
   ATP + Propionate (n-C3:0) ⇌ ADP + Propanoyl phosphate  (cytosol)
   Genes: Lelliottia_amnigena_S32_bc32__testmultiplegenomes.RAST.CDS.3442 or Lelliottia_amnigena_S32_bc32__testmultiplegenomes.RAST.CDS.3441

4. propanoyl CoA formate C propanoyltransferase, EC 2.3.1.-, 2.3.1.54
   CoA + 2-Oxobutanoate ⇌ Formate + Propanoyl-CoA  (cytosol)
   Genes: (Lelliottia_amnigena_S32_bc32__testmultiplegenomes.RAST.CDS.1002 or Lelliottia_amnigena_S32_bc32__testmultiplegenomes.RAST.CDS.3443 or Lelliottia_amnigena_S32_bc32__testmultiplegenomes.RAST.CDS.898) or Lelliottia_amnigena_S32_bc32__testmultiplegenomes.RAST.CDS.3443

5. glycerone phosphate phosphate lyase methylglyoxal forming, EC 4.2.3.3
   Dihydroxyacetone phosphate → Phosphate + Methylglyoxal  (cytosol)
   Genes: Lelliottia_amnigena_S32_bc32__testmultiplegenomes.RAST.CDS.825

6. R02528, EC 1.1.1.-
   H+ + NADPH + Methylglyoxal ⇌ NADP+ + Acetol cytosol  (cytosol)
   Genes: Lelliottia_amnigena_S32_bc32__testmultiplegenomes.RAST.CDS.3582

7. Propane 1 3 diol NAD plus 1 oxidoreductase, EC 1.1.1.1, 1.1.1.202
   H+ + NADH + Propanal ⇌ NAD+ + 1-Propanol  (cytosol)
   Genes: Lelliottia_amnigena_S32_bc32__testmultiplegenomes.RAST.CDS.449 or Lelliottia_amnigena_S32_bc32__testmultiplegenomes.RAST.CDS.5241 or Lelliottia_amnigena_S32_bc32__testmultiplegenomes.RAST.CDS.2417 or Lelliottia_amnigena_S32_bc32__testmultiplegenomes.RAST.CDS.3329 or Lelliottia_amnigena_S32_bc32__testmultiplegenomes.RAST.CDS.5242

8. 2S 3R 3 Hydroxybutane 1 2 3 tricarboxylate hydro lyase, EC 4.2.1.99
   Methylisocitrate ⇌ H2O + Cis-2-Methylaconitate  (cytosol)
   Genes: Lelliottia_amnigena_S32_bc32__testmultiplegenomes.RAST.CDS.1728 or Lelliottia_amnigena_S32_bc32__testmultiplegenomes.RAST.CDS.5368 or Lelliottia_amnigena_S32_bc32__testmultiplegenomes.RAST.CDS.5369 or Lelliottia_amnigena_S32_bc32__testmultiplegenomes.RAST.CDS.1727

Genes: Lelliottia_amnigena_S32_bc32__testmultiplegenomes.RAST.CDS.4468, Lelliottia_amnigena_S32_bc32__testmultiplegenomes.RAST.CDS.4469, Lelliottia_amnigena_S32_bc32__testmultiplegenomes.RAST.CDS.4467, Lelliottia_amnigena_S32_bc32__testmultiplegenomes.RAST.CDS.2225, Lelliottia_amnigena_S32_bc32__testmultiplegenomes.RAST.CDS.825, Lelliottia_amnigena_S32_bc32__testmultiplegenomes.RAST.CDS.3442, Lelliottia_amnigena_S32_bc32__testmultiplegenomes.RAST.CDS.3441, Lelliottia_amnigena_S32_bc32__testmultiplegenomes.RAST.CDS.449, Lelliottia_amnigena_S32_bc32__testmultiplegenomes.RAST.CDS.5241, Lelliottia_amnigena_S32_bc32__testmultiplegenomes.RAST.CDS.2417, Lelliottia_amnigena_S32_bc32__testmultiplegenomes.RAST.CDS.3329, Lelliottia_amnigena_S32_bc32__testmultiplegenomes.RAST.CDS.5242, Lelliottia_amnigena_S32_bc32__testmultiplegenomes.RAST.CDS.3582, Lelliottia_amnigena_S32_bc32__testmultiplegenomes.RAST.CDS.1728, Lelliottia_amnigena_S32_bc32__testmultiplegenomes.RAST.CDS.5368, Lelliottia_amnigena_S32_bc32__testmultiplegenomes.RAST.CDS.5369, Lelliottia_amnigena_S32_bc32__testmultiplegenomes.RAST.CDS.1727, Lelliottia_amnigena_S32_bc32__testmultiplegenomes.RAST.CDS.1002, Lelliottia_amnigena_S32_bc32__testmultiplegenomes.RAST.CDS.3443, Lelliottia_amnigena_S32_bc32__testmultiplegenomes.RAST.CDS.898

Subsystem: Propanoate metabolism